Organism: Camptotheca acuminata
Source: CacuminataCyc enzyme list, placed on PMN pathways by enzyme name (computationally predicted pathway/genome database)

Steps:
1. pyruvate + phosphate + ATP <=> H+ + phosphoenolpyruvate + AMP + diphosphate (EC 2.7.9.1)
   enzyme: pyruvate phosphate dikinase, encoded by CACGENE16875, CACGENE16877
   follows step 6, 5
2. phosphoenolpyruvate + hydrogen carbonate => phosphate + oxaloacetate (EC 4.1.1.31)
   enzyme: phosphoenolpyruvate carboxylase, encoded by CACGENE10784, CACGENE13136, CACGENE27675, CACGENE27676, CACGENE16080, CACGENE16214, CACGENE17081, CACGENE23924
3. H+ + NADPH + oxaloacetate <=> (S)-malate + NADP+ (EC 1.1.1.82)
   enzyme: malate dehydrogenase (NADP), encoded by CACGENE25542, CACGENE23331
4. (S)-malate => (S)-malate [out]
   no enzyme is linked to this step in the database
5. (S)-malate + NADP+ => pyruvate + CO2 + NADPH (EC 1.1.1.40)
   enzyme: malate dehydrogenase, encoded by CACGENE10413, CACGENE10899, CACGENE12052, CACGENE13123, CACGENE13422, CACGENE14954, CACGENE16664, CACGENE16692, CACGENE22431, CACGENE23331, CACGENE23368, CACGENE04205, CACGENE24505, CACGENE05480, CACGENE06700, CACGENE06701, CACGENE06702, CACGENE06909
   follows step 3
6. pyruvate [in] => pyruvate [out] (location: inner membrane (sensu Gram-negative Bacteria))
   no enzyme is linked to this step in the database
7. hydrogen carbonate + H+ <=> CO2 + H2O (EC 4.2.1.1)
   no enzyme is linked to this step in the database

Genes (29): CACGENE16875, CACGENE16877, CACGENE10784, CACGENE13136, CACGENE27675, CACGENE27676, CACGENE16080, CACGENE16214, CACGENE17081, CACGENE23924, CACGENE25542, CACGENE23331, CACGENE10413, CACGENE10899, CACGENE12052, CACGENE13123, CACGENE13422, CACGENE14954, CACGENE16664, CACGENE16692, CACGENE22431, CACGENE23368, CACGENE04205, CACGENE24505, CACGENE05480, CACGENE06700, CACGENE06701, CACGENE06702, CACGENE06909

The pathway described above is: C4 photosynthetic carbon assimilation cycle, NADP-ME type

Identifier: PWY-241
Synonyms: PCA cycle; C4 photosynthesis
Pathway class: Photosynthesis
Expected taxonomic range: Embryophyta
Evidence in the reference record: computational

Summary (from the reference record of this pathway):
RUBISCO (ribulose bisphosphate carboxylase/oxygenase) has both carboxylase (photosynthetic CO2 fixation) and oxygenase (photorespiration) activity. The carboxylase activity requires high CO2/O2 ratio to fix CO2, whereas the oxygenase activity acts at a decreased CO2/O2 ratio. At the time of RUBISCO's first evolution, atmospheric CO2 concentration was very high and favored carboxylase activity. However, later in evolution, atmospheric O2 began to rise and RUBISCO oxygenase activity increased while carboxylase activity decreased. At current CO2 levels, photorespiration can reduce photosynthesis by more than 40%. C4 plants have evolved to response to lowered CO2 level. The C4 photosynthetic carbon assimilation cycle transports CO2 from mesophyll cells to bundle sheath cells via C4 acids and generates a much higher concentration of CO2 in the bundle sheath cells. The result is a suppression of photorespiration and the maximization of photosynthesis. There are three variations of the C4 photosynthetic carbon assimilation cycle. Here the presented one is the so-called NADP-ME (NADP-malic enzyme) variant, found in major C4 crops such as maize, sorghum, and sugar cane.
